CTP biosynthesis via de novo pathway in Georgenia ruanii

Class: Pyrimidine metabolism. Proteins placed by automatic annotation (unreviewed entries).

Sub-pathway: UDP from UMP (UMPK route)
Step 1 of 1: UMP kinase (EC 2.7.4.22). Genes: pyrH (GB882_00415, A0A7J9URZ5)
  UMP + ATP = UDP + ADP [RHEA:24400]

Sub-pathway: CTP from UDP
Step 2 of 2: CTP synthase (glutamine hydrolyzing) (EC 6.3.4.2). Genes: pyrG (GB882_15150, A0A7J9V1J3)
  UTP + L-glutamine + ATP + H2O = CTP + L-glutamate + ADP + phosphate + 2 H(+) [RHEA:26426]
  UTP + NH4(+) + ATP = CTP + ADP + phosphate + 2 H(+) [RHEA:16597]
  L-glutamine + H2O = L-glutamate + NH4(+) [RHEA:15889]
